472705.4 (emmamglass/ProbioticsAndWomensHealth): Purine metabolism
Organism: Pantoea conspicua
98 reactions and 137 genes.
The model file names no subsystems; reactions are grouped by the subsystem or pathway that their identifiers have in BiGG, VMH, KEGG or MetaCyc, so a group may be only a fragment of its pathway.
Identifiers like lss:NCTC12082_02769 are KEGG genes, often of other species, which seem to stand in for this genome's matching genes.

1. Adenylate Cyclase, Nucleus (rxn35429_c), EC 4.6.1.1
   ATP → cAMP + PPi + H+  (cytosol)
   Genes: lss:NCTC12082_02769 or fri:FraEuI1c_6737 or bof:FQV39_14950 or oxy:HCG48_15465 or rpon:G3256_12385 or emx:FKV68_21460 or lbo:LBWT_16550 or aba:Acid345_2395 or rhl:LPU83_pLPU83d0820 or mtun:MTUNDRAET4_3141 or lfs:HFV01_24045 or oac:Oscil6304_5106 or pagc:BEE12_07530 or rga:RGR602_CH00815 or ret:RHE_CH02959 or arp:NIES39_E02730 or ter:Tery_3412 or len:LEP3755_10520 or rga:RGR602_CH00817

2. Adenosine 3',5'-Phosphate 5'-Nucleotidohydrolase, Nucleus (rxn35432_c), EC 3.1.4.17, 3.1.4.53
   H2O + cAMP → AMP + H+  (cytosol)
   Genes: hse:Hsero_0309 or eio:H9L01_08020 or pva:Pvag_2240 or pey:EE896_03240

3. Guanylate Cyclase, Nucleus (rxn35443_c), EC 4.6.1.1, 4.6.1.2
   GTP → cGMP + PPi + H+  (cytosol)
   Genes: lss:NCTC12082_02769 or fri:FraEuI1c_6737 or bof:FQV39_14950 or oxy:HCG48_15465 or rpon:G3256_12385 or emx:FKV68_21460 or lbo:LBWT_16550 or aba:Acid345_2395 or rhl:LPU83_pLPU83d0820 or mtun:MTUNDRAET4_3141 or lfs:HFV01_24045 or oac:Oscil6304_5106 or pagc:BEE12_07530 or rga:RGR602_CH00815 or ret:RHE_CH02959 or arp:NIES39_E02730 or ter:Tery_3412 or len:LEP3755_10520 or rga:RGR602_CH00817

4. Guanosine 3',5'-Cyclic Phosphate 5'-Nucleotidohydrolase, Nucleus (rxn35440_c), EC 3.1.4.17, 3.1.4.35
   H2O + cGMP ⇌ H+ + GMP  (cytosol)
   Genes: hse:Hsero_0309

5. ATP:guanosine 5'-phosphotransferase (rxn19878_c), EC 2.7.1.73
   ATP + Guanosine ⇌ ADP + H+ + GMP  (cytosol)
   Genes: pva:Pvag_0418

6. 5'-AMP nucleotidase (rxn30908_c), EC 3.1.3.5
   H2O + GMP ⇌ Phosphate + Guanosine  (cytosol)
   Genes: pagc:BEE12_11800 or pagc:BEE12_02770 or pva:Pvag_0034 or bana:BARAN1_0251 or pagc:BEE12_05210

7. Guanosine ribohydrolase (rxn15229_c), EC 3.2.2.1
   H2O + Guanosine ⇌ Guanine + beta-D-Ribofuranose  (cytosol)
   Genes: pva:Pvag_3083 or ebi:EbC_05640

8. Purine Nucleoside Phosphorylase (rxn30189_c), EC 2.4.2.1, 2.4.2.15
   Guanine + Ribose 1-phosphate → Guanosine + Phosphate  (cytosol)
   Genes: pagc:BEE12_11315 or pagc:BEE12_03585 or ols:Olsu_1422 or apv:Apar_0977

9. Deoxyguanosine:orthophosphate ribosyltransferase (rxn01446_c), EC 2.4.2.1, 2.4.2.4
   Guanine + deoxyribose-1-phosphate → Deoxyguanosine + Phosphate  (cytosol)
   Genes: pagc:BEE12_03585 or ols:Olsu_1422 or apv:Apar_0977

10. dGTP triphosphohydrolase (rxn01352_c), EC 3.1.5.1
   H2O + dGTP ⇌ Deoxyguanosine + H+ + Triphosphate  (cytosol)
   Genes: pagc:BEE12_10660

11. Diphosphate 5-Phospho-Alpha-D-Ribosyltransferase (rxn32386_c), EC 2.4.2.22, 2.4.2.7, 2.4.2.8
   PRPP + Guanine → PPi + H+ + GMP  (cytosol)
   Genes: plf:PANA5342_3419 or syf:Synpcc7942_2454 or paj:PAJ_0353 or pagc:BEE12_10530

12. Guanylate Kinase (rxn32176_c), EC 2.7.4.8
   ATP + H+ + GMP ⇌ ADP + GDP  (cytosol)
   Genes: pva:Pvag_3211

13. Inosine-5'-Phosphate:Nadp+ Oxidoreductase (Aminating) (rxn00837_c), EC 1.6.6.8, 1.7.1.7
   NADPH + 2 H+ + GMP → NADP + NH3 + IMP  (cytosol)
   Genes: pva:Pvag_0136

14. IMP dehydrogenase (rxn27944_c), EC 1.1.1.205
   IMP + H2O + NAD ⇌ XMP + NADH + H+  (cytosol)
   Genes: pagg:AL522_18385 or cau:Caur_0616 or psts:E05_26570

15. Gmp Synthetase (rxn27919_c), EC 6.3.4.1, 6.3.5.2
   ATP + NH3 + XMP → GMP + PPi + AMP + 3 H+  (cytosol)
   Genes: pva:Pvag_2268 or pva:Pvag_1018

16. GMP synthase (rxn38134_c), EC 6.3.5.2
   H2O + ATP + L-Glutamine + XMP → PPi + AMP + L-Glutamate + 3 H+ + GMP  (cytosol)
   Genes: pva:Pvag_2268 or pva:Pvag_1018

17. Xanthosine 5'-Phosphate Phosphohydrolase (rxn33762_c), EC 3.1.3.5
   H2O + XMP → Phosphate + Xanthosine  (cytosol)
   Genes: pagc:BEE12_11800 or pagc:BEE12_02770 or pva:Pvag_0034 or bana:BARAN1_0251 or pagc:BEE12_05210

18. RXN0-363 (rxn32246_c), EC 3.2.2.1, 3.2.2.8
   H2O + Xanthosine ⇌ D-Ribose + XAN  (cytosol)
   Genes: pva:Pvag_3083 or ebi:EbC_05640

19. Xanthine Dehydrogenase (rxn31779_c), EC 1.1.1.204, 1.17.1.4
   XAN + H2O + NAD ⇌ Urate + NADH + H+  (cytosol)
   Genes: pey:EE896_09520 or pey:EE896_09515

20. Urate,Nadh:Oxygen Oxidoreductase (5-Hydroxyisourate Forming) (rxn16356_c), EC 1.14.13.113
   NADH + O2 + H+ + Urate → H2O + NAD + 5-Hydroxyisourate  (cytosol)
   Genes: kgy:EHF36_08190 or pey:EE896_09535

21. Hydroxyisourate Hydrolase (rxn35444_c), EC 3.5.2.17
   5-Hydroxyisourate + H2O ⇌ 5-Hydroxy-2-oxo-4-ureido-2,5-dihydro-1H-imidazole-5-carboxylate + H+  (cytosol)
   Genes: pagg:AL522_08260 or pva:Pvag_1337

22. Allantoin Synthetase (rxn35436_c), EC 4.1.1.-
   H+ + 5-Hydroxy-2-oxo-4-ureido-2,5-dihydro-1H-imidazole-5-carboxylate → CO2 + Allantoin  (cytosol)
   Genes: pagc:BEE12_10995

23. (S)(+)-Allantoin racemase (rxn02761_c), EC 5.1.99.3
   Allantoin ⇌ (R)-Allantoin  (cytosol)
   Genes: pva:Pvag_0247

24. Hypoxanthine:Nad+ Oxidoreductase (rxn32917_c), EC 1.17.1.4
   HYXN + H2O + NAD ⇌ NADH + H+ + XAN  (cytosol)
   Genes: pey:EE896_09520 or pey:EE896_09515

25. Xanthosine:Orthophosphate Ribosyltransferase (rxn33382_c), EC 2.4.2.-, 2.4.2.1
   XAN + Ribose 1-phosphate → Xanthosine + Phosphate  (cytosol)
   Genes: pagc:BEE12_11315 or pagc:BEE12_03585 or ols:Olsu_1422 or apv:Apar_0977

26. Xmp:Pyrophosphate Phosphoribosyltransferase (rxn33365_c), EC 2.4.2.22, 2.4.2.8
   PRPP + XAN → PPi + H+ + XMP  (cytosol)
   Genes: plf:PANA5342_3419 or pagc:BEE12_10530

27. Inosine Kinase (rxn32633_c), EC 2.7.1.73
   ATP + Inosine ⇌ ADP + H+ + IMP  (cytosol)
   Genes: pva:Pvag_0418

28. 5'-AMP nucleotidase (rxn30907_c), EC 3.1.3.5, 3.1.3.99
   H2O + IMP ⇌ Phosphate + Inosine  (cytosol)
   Genes: pagc:BEE12_11800 or pagc:BEE12_02770 or pva:Pvag_0034 or bana:BARAN1_0251 or pagc:BEE12_05210

29. Inosinase (rxn37600_c), EC 3.2.2.1, 3.2.2.2
   H2O + Inosine ⇌ HYXN + beta-D-Ribofuranose  (cytosol)
   Genes: pva:Pvag_3083 or ebi:EbC_05640

30. Inosine:Phosphate Alpha-D-Ribosyltransferase (rxn01358_c), EC 2.4.2.1, 2.4.2.15
   HYXN + Ribose 1-phosphate → Inosine + Phosphate  (cytosol)
   Genes: pagc:BEE12_11315 or pagc:BEE12_03585 or ols:Olsu_1422 or apv:Apar_0977

31. Adenosine Deaminase (rxn31942_c), EC 3.5.4.4
   H2O + H+ + Adenosine ⇌ NH3 + Inosine  (cytosol)
   Genes: pva:Pvag_1256

32. Deoxyinosine:orthophosphate ribosyltransferase (rxn01985_c), EC 2.4.2.1, 2.4.2.4
   HYXN + deoxyribose-1-phosphate → Deoxyinosine + Phosphate  (cytosol)
   Genes: pagc:BEE12_03585 or ols:Olsu_1422 or apv:Apar_0977

33. Deoxyadenosine Aminohydrolase (rxn32204_c), EC 3.5.4.4
   H2O + H+ + Deoxyadenosine ⇌ NH3 + Deoxyinosine  (cytosol)
   Genes: pva:Pvag_1256

34. Adenine aminohydrolase (rxn00926_c), EC 3.5.4.2
   H2O + H+ + Adenine ⇌ NH3 + HYXN  (cytosol)
   Genes: bcn:Bcen_0541

35. Hypoxanthine Phosphoribosyltransferase (rxn32969_c), EC 2.4.2.8
   PRPP + HYXN → PPi + H+ + IMP  (cytosol)
   Genes: pagc:BEE12_10530

36. ADENYLOSUCCINATE-SYNTHASE-RXN (rxn27686_c), EC 6.3.4.4
   GTP + L-Aspartate + IMP → Phosphate + GDP + 2 H+ + Adenylosuccinate  (cytosol)
   Genes: pva:Pvag_2787

37. 6-N-(1,2-dicarboxyethyl)AMP AMP-lyase (rxn27708_c), EC 4.3.2.2
   Adenylosuccinate ⇌ AMP + Fumarate  (cytosol)
   Genes: pagc:BEE12_14410 or psts:E05_36400

38. 6-N-(1,2-Dicarboxyethyl)Amp Amp-Lyase (rxn35698_c), EC 4.3.2.2
   SAICAR ⇌ Fumarate + AICAR  (cytosol)
   Genes: pagc:BEE12_14410 or psts:E05_36400

39. 10-Formyltetrahydrofolate:5'-phosphoribosyl-5-amino-4- (rxn27692_c), EC 2.1.2.3
   10-Formyltetrahydrofolate + AICAR ⇌ FAICAR + Tetrahydrofolate  (cytosol)
   Genes: pey:EE896_17920

40. Phosphoribosylglycinamide Formyltransferase (rxn32750_c), EC 2.1.2.2
   10-Formyltetrahydrofolate + GAR ⇌ H+ + Tetrahydrofolate + N-Formyl-GAR  (cytosol)
   Genes: pagg:AL522_18315 or pva:Pvag_1653

41. Phosphoribosylformylglycinamidine Synthase (rxn32174_c), EC 6.3.5.3
   N-Formyl-GAR + H2O + ATP + L-Glutamine → 5'-Phosphoribosylformylglycinamidine + ADP + Phosphate + L-Glutamate + H+  (cytosol)
   Genes: hco:LOKO_01542 or pva:Pvag_2305

42. Phosphoribosylformylglycinamidine Cyclo-Ligase (rxn32851_c), EC 6.3.3.1
   ATP + 5'-Phosphoribosylformylglycinamidine ⇌ ADP + Phosphate + H+ + AIR  (cytosol)
   Genes: pva:Pvag_2253

43. 5-Amino-1-(5-Phospho-D-Ribosyl)Imidazole:Carbon-Dioxide Ligase (Adp-Forming) (rxn05114_c), EC 6.3.4.18
   AIR + ATP + H2CO3 → 5-phosphoribosyl-5-carboxyaminoimidazole + ADP + Phosphate + 2 H+  (cytosol)
   Genes: kln:LH22_17240 or pva:Pvag_0434

44. IMP 1,2-hydrolase (decyclizing) (rxn30710_c), EC 2.1.2.3, 3.5.4.10
   FAICAR → H2O + IMP  (cytosol)
   Genes: pey:EE896_17920

45. N-Ribosyladenine Ribohydrolase (rxn37586_c), EC 3.2.2.1, 3.2.2.7
   H2O + Adenosine ⇌ Adenine + beta-D-Ribofuranose  (cytosol)
   Genes: pva:Pvag_3083 or ebi:EbC_05640

46. Purine Nucleoside Phosphorylase (rxn30188_c), EC 2.4.2.1
   Adenosine + Phosphate ⇌ Adenine + Ribose 1-phosphate  (cytosol)
   Genes: pagc:BEE12_11315 or pagc:BEE12_03585 or ols:Olsu_1422 or apv:Apar_0977

47. Deoxyadenosine:orthophosphate ribosyltransferase (rxn01859_c), EC 2.4.2.1
   Adenine + deoxyribose-1-phosphate → Deoxyadenosine + Phosphate  (cytosol)
   Genes: pagc:BEE12_03585 or ols:Olsu_1422 or apv:Apar_0977

48. ADENPRIBOSYLTRAN-RXN (rxn38024_c), EC 2.4.2.7, 2.4.2.8
   PRPP + Adenine → PPi + AMP + H+  (cytosol)
   Genes: syf:Synpcc7942_2454 or paj:PAJ_0353 or pagc:BEE12_10530

49. Amp Phosphoribohydrolase (rxn15018_c), EC 3.2.2.4
   H2O + AMP ⇌ alpha-D-Ribose 5-phosphate + Adenine  (cytosol)
   Genes: pva:Pvag_1827 or pagc:BEE12_02945

50. Guanine Deaminase (rxn33256_c), EC 3.5.4.3
   H2O + H+ + Guanine → NH3 + XAN  (cytosol)
   Genes: bse:Bsel_0248 or pey:EE896_09510

51. 2'-Deoxyguanosine 5'-diphosphate:oxidized-thioredoxin (rxn30429_c), EC 1.17.4.1
   GDP + trdrd ⇌ dGDP + H2O + trdox  (cytosol)
   Genes: pml:ATP_00187 or pva:Pvag_2359 or pagc:BEE12_01010 or pagc:BEE12_01015 or pey:EE896_04615 or mkr:MKOR_38700 or rmr:Rmar_0431

52. dATP:pyruvate O2-phosphotransferase (rxn35430_c), EC 2.7.1.40
   Phosphoenolpyruvate + H+ + dGDP ⇌ Pyruvate + dGTP  (cytosol)
   Genes: pagg:AL522_13075 or pagc:BEE12_18350

53. GTP:pyruvate 2-O-phosphotransferase (rxn35442_c), EC 2.7.1.40
   GDP + Phosphoenolpyruvate + H+ ⇌ Pyruvate + GTP  (cytosol)
   Genes: pagg:AL522_13075 or pagc:BEE12_18350

54. dATP:pyruvate 2-O-phosphotransferase (rxn35439_c), EC 2.7.1.40
   Phosphoenolpyruvate + H+ + dADP ⇌ dATP + Pyruvate  (cytosol)
   Genes: pagg:AL522_13075 or pagc:BEE12_18350

55. Dadp Phosphotransferase (rxn31847_c), EC 2.7.4.6
   ATP + dADP ⇌ ADP + dATP  (cytosol)
   Genes: pam:PANA_2862

56. 2'-Deoxyguanosine 5'-triphosphate diphosphohydrolase (rxn32974_c), EC 3.6.1.-, 3.6.1.19
   dGTP + H2O → dGMP + PPi + 2 H+  (cytosol)
   Genes: pagc:BEE12_03400 or cst:CLOST_0588

57. 2'-Deoxyguanosine 5'-monophosphate phosphohydrolase (rxn32378_c), EC 3.1.3.5
   H2O + dGMP → Phosphate + Deoxyguanosine  (cytosol)
   Genes: pagc:BEE12_11800 or pagc:BEE12_02770 or pva:Pvag_0034 or bana:BARAN1_0251 or pva:Pvag_2109 or pagc:BEE12_05210

58. Dgmp Phosphotransferase (rxn32939_c), EC 2.7.4.12, 2.7.4.8
   ATP + H+ + dGMP ⇌ ADP + dGDP  (cytosol)
   Genes: pva:Pvag_3211

59. Dgdp Phosphotransferase (rxn33383_c), EC 2.7.4.6
   ATP + dGDP ⇌ ADP + dGTP  (cytosol)
   Genes: pam:PANA_2862

60. 2'-Deoxyadenosine 5'-diphosphate:oxidized-thioredoxin (rxn30428_c), EC 1.17.4.1
   ADP + trdrd ⇌ dADP + H2O + trdox  (cytosol)
   Genes: pml:ATP_00187 or pva:Pvag_2359 or pagc:BEE12_01010 or pagc:BEE12_01015 or pey:EE896_04615 or mkr:MKOR_38700 or rmr:Rmar_0431

61. Atp:Damp Phosphotransferase (rxn32473_c), EC 2.7.4.11, 2.7.4.3
   ATP + H+ + dAMP ⇌ ADP + dADP  (cytosol)
   Genes: pva:Pvag_0416

62. Sulfate Adenylyltransferase (rxn33490_c), EC 2.7.7.4
   APS + PPi → Sulfate + ATP  (cytosol)
   Genes: alus:STSP2_00020 or goh:B932_1238 or nio:NITINOP_1277 or plf:PANA5342_0981 or rpe:RPE_1761 or brk:CWS35_01960 or ssam:E3D00_04020 or mee:DA075_27050 or pva:Pvag_2448 or anc:GBB76_10480 or lse:F1C12_08755

63. Adenylylsulfate Kinase (rxn27688_c), EC 2.7.1.25
   ATP + APS ⇌ 3-phosphoadenylylsulfate + ADP + H+  (cytosol)
   Genes: alus:STSP2_00020 or goh:B932_1238 or nio:NITINOP_1277 or pva:Pvag_2447 or rpe:RPE_1761 or brk:CWS35_01960 or ssam:E3D00_04020 or anc:GBB76_10480

64. ATP Pyrophosphatase (rxn33891_c), EC 3.6.1.8
   H2O + ATP → PPi + AMP + 2 H+  (cytosol)
   Genes: nah:F5544_28270 or pagc:BEE12_02865

65. 3.6.4.9-RXN (rxn38233_c), EC 3.6.1.15, 3.6.1.3, 3.6.1.5
   H2O + ATP → ADP + Phosphate + H+  (cytosol)
   Genes: saf:SULAZ_1426 or cmq:B840_02390 or rub:GBA63_18945 or gps:C427_1952 or cmr:Cycma_4312 or pva:Pvag_0425 or gms:SOIL9_02260 or pkt:AT984_15725 or hha:Hhal_2185 or nwr:E3U44_12035 or pagc:BEE12_02865 or tvu:AB849_010950

66. XTP pyrophosphohydrolase (rxn01962_c), EC 3.6.1.-, 3.6.1.19, 3.6.1.66
   XTP + H2O → PPi + 2 H+ + XMP  (cytosol)
   Genes: pagc:BEE12_03400 or cst:CLOST_0588

67. GTP diphosphohydrolase (diphosphate-forming) (rxn33568_c), EC 3.6.1.19, 3.6.1.8
   H2O + GTP → PPi + 2 H+ + GMP  (cytosol)
   Genes: pagc:BEE12_03400 or cst:CLOST_0588 or pagc:BEE12_02865

68. Gtp Diphosphokinase (rxn33193_c), EC 2.7.6.5
   ATP + GTP ⇌ AMP + 2 H+ + Guanosine 5'-triphosphate,3'-diphosphate  (cytosol)
   Genes: pagc:BEE12_02870 or pagc:BEE12_06535

69. Guanosine-5'-Triphosphate,3'-Diphosphate Pyrophosphatase (rxn33412_c), EC 3.6.1.11, 3.6.1.40
   Guanosine 5'-triphosphate,3'-diphosphate + H2O → Guanosine 3',5'-bis(diphosphate) + Phosphate + H+  (cytosol)
   Genes: tid:Thein_0147 or pva:Pvag_0990 or pey:EE896_05170 or pagc:BEE12_07410 or cthi:THC_1650

70. Guanosine-3',5'-bis(diphosphate) 3'-pyrophosphohydrolase (rxn33062_c), EC 3.1.7.2
   H2O + Guanosine 3',5'-bis(diphosphate) → PPi + GDP  (cytosol)
   Genes: epy:EpC_36140 or pagc:BEE12_06535

71. 1-(5'-Phosphoribosyl)-5-Amino-4-Imidazolecarboxamide:Pyrophosphate Phosphoribosyltransferase (rxn03039_c), EC 2.4.2.7
   5-Amino-4-imidazolecarboxyamide + PRPP → AICAR + PPi + H+  (cytosol)
   Genes: syf:Synpcc7942_2454 or paj:PAJ_0353

72. Glutamine Ribosylpyrophosphate 5-Phosphate Amidotransferase (rxn28100_c), EC 2.4.2.14
   H2O + L-Glutamine + PRPP → 5-Phosphoribosylamine + PPi + L-Glutamate + H+  (cytosol)
   Genes: pva:Pvag_2123

73. Phosphoribosylglycinamide Synthetase (rxn27916_c), EC 6.3.4.13
   ATP + Glycine + 5-Phosphoribosylamine → ADP + Phosphate + H+ + GAR  (cytosol)
   Genes: pagc:BEE12_07920

74. 5'-Nucleotidase (rxn31973_c), EC 3.1.3.5
   H2O + AMP → Phosphate + Adenosine  (cytosol)
   Genes: pagc:BEE12_11800 or pagc:BEE12_02770 or pva:Pvag_0034 or bana:BARAN1_0251 or pagc:BEE12_05210

75. 2'-Deoxyadenosine 5'-monophosphate phosphohydrolase (rxn33474_c), EC 3.1.3.5
   dAMP + H2O → Phosphate + Deoxyadenosine  (cytosol)
   Genes: pagc:BEE12_11800 or pagc:BEE12_02770 or pva:Pvag_0034 or bana:BARAN1_0251 or pva:Pvag_2109 or pagc:BEE12_05210

76. 5-carboxyamino-1-(5-phospho-D-ribosyl)imidazole carboxymutase (rxn05115_c), EC 5.4.99.18
   5'-Phosphoribosyl-4-carboxy-5-aminoimidazole → H+ + 5-phosphoribosyl-5-carboxyaminoimidazole  (cytosol)
   Genes: pstw:DSJ_18700

77. ATP:IDP phosphotransferase (rxn33573_c), EC 2.7.4.6
   ATP + IDP ⇌ ADP + ITP  (cytosol)
   Genes: pam:PANA_2862

78. Inosine 5'-triphosphate pyrophosphohydrolase (rxn32148_c), EC 3.6.1.-, 3.6.1.19, 3.6.1.8
   ITP + H2O → PPi + 2 H+ + IMP  (cytosol)
   Genes: pagc:BEE12_03400 or cst:CLOST_0588 or pagc:BEE12_02865

79. ATP:ADP phosphatransferase (rxn14393_c)
   →
   Genes: pam:PANA_2862 Closed in the default model.

80. Gdp Phosphotransferase (rxn33024_c), EC 2.7.4.6
   ATP + GDP ⇌ ADP + GTP  (cytosol)
   Genes: pam:PANA_2862

81. Atp:Didp Phosphotransferase (rxn02517_c), EC 2.7.4.6
   dIDP + ATP ⇌ dITP + ADP  (cytosol)
   Genes: pam:PANA_2862

82. 2'-Deoxyinosine-5'-triphosphate pyrophosphohydrolase (rxn02518_c), EC 3.6.1.-, 3.6.1.19
   dITP + H2O → dIMP + PPi + 2 H+  (cytosol)
   Genes: pagc:BEE12_03400 or cst:CLOST_0588

83. APS:ATP adenylyltransferase (rxn35431_c), EC 2.7.7.53
   ATP + APS → Sulfate + H+ + AppppA  (cytosol)
   Genes: mets:DK389_12320

84. Bis(5'-Nucleosyl)-Tetraphosphatase (Symmetrical) (rxn35438_c), EC 3.6.1.41
   AppppA + H2O ⇌ 2 ADP  (cytosol)
   Genes: apor:DDU33_07395 or pagc:BEE12_10175

85. P1,P4-Bis(5'-Adenosyl)-Tetraphosphate Adenylohydrolase (rxn00133_c), EC 3.6.1.17, 3.6.1.61
   H2O + AppppA ⇌ ATP + AMP + H+  (cytosol)
   Genes: mhd:Marky_0630

86. ADP:ATP adenylyltransferase (rxn35428_c), EC 2.7.7.53
   ATP + ADP → Phosphate + H+ + AppppA  (cytosol)
   Genes: mets:DK389_12320

87. Adp-Ribose Pyrophosphatase (rxn28560_c), EC 3.6.1.-, 3.6.1.13, 3.6.1.21
   ADPribose + H2O → AMP + 2 H+ + ribose-5-phosphate  (cytosol)
   Genes: pey:EE896_01860 or ret:RHE_CH01485 or tpar:AV541_08055 or pagc:BEE12_03850

88. Carbamoyl-phosphate:oxamate carbamoyltransferase (rxn02104_c), EC 2.1.3.5
   Oxamate + Carbamoylphosphate ⇌ Oxalurate + Phosphate  (cytosol)
   Genes: pagg:AL522_08205

89. Phosphoribosylaminoimidazole-Succinocarboxamide Synthetase (rxn37546_c), EC 6.3.2.6
   ATP + L-Aspartate + 5'-Phosphoribosyl-4-carboxy-5-aminoimidazole → ADP + Phosphate + 2 H+ + SAICAR  (cytosol)
   Genes: pagc:BEE12_01815

90. Allantoinase (rxn19141_c), EC 3.5.2.5
   (S)-(+)-allantoin + H2O → H+ + Allantoate  (cytosol)
   Genes: pagg:AL522_08195

91. Allantoate deiminase (rxn33359_c), EC 3.5.3.9
   Allantoate + H2O + 2 H+ ⇌ Ureidoglycine + CO2 + NH3  (cytosol)
   Genes: pagc:BEE12_10990

92. Ureidoglycine Aminohydrolase (rxn32842_c), EC 3.5.3.-, 3.5.3.26
   H2O + Ureidoglycine → Ureidoglycolate + NH3  (cytosol)
   Genes: pre:PCA10_17790

93. Ureidoglycolase (rxn27429_c), EC 4.3.2.3
   Ureidoglycolate ⇌ Glyoxalate + Urea  (cytosol)
   Genes: ppsy:AOC04_14330

94. 2',3'-Cyclic GMP 3'-nucleotidohydrolase (rxn19339_c), EC 3.1.4.16
   2',3'-Cyclic GMP + H2O ⇌ Gp + H+  (cytosol)
   Genes: pagc:BEE12_04355

95. 3'-nucleotidase (GMP) (rxn17765_c), EC 3.1.3.6
   H2O + Gp → Phosphate + Guanosine  (cytosol)
   Genes: pagc:BEE12_04355

96. 2',3'-Cyclic AMP 3'-nucleotidohydrolase (rxn19338_c), EC 3.1.4.16
   2',3'-Cyclic AMP + H2O ⇌ 3'-AMP + H+  (cytosol)
   Genes: pagc:BEE12_04355

97. 3'-Adenosine monophosphate phosphohydrolase (rxn17763_c), EC 3.1.3.6
   H2O + 3'-AMP → Phosphate + Adenosine  (cytosol)
   Genes: pagc:BEE12_04355

98. Adenylokinase (rxn27685_c), EC 2.7.4.3
   ATP + AMP + H+ ⇌ 2 ADP  (cytosol)
   Genes: pva:Pvag_0416

Genes: lss:NCTC12082_02769, fri:FraEuI1c_6737, bof:FQV39_14950, oxy:HCG48_15465, rpon:G3256_12385, emx:FKV68_21460, lbo:LBWT_16550, aba:Acid345_2395, rhl:LPU83_pLPU83d0820, mtun:MTUNDRAET4_3141, lfs:HFV01_24045, oac:Oscil6304_5106, pagc:BEE12_07530, rga:RGR602_CH00815, ret:RHE_CH02959, arp:NIES39_E02730, ter:Tery_3412, len:LEP3755_10520, rga:RGR602_CH00817, pml:ATP_00187, pva:Pvag_2359, pagc:BEE12_01010, pagc:BEE12_01015, pey:EE896_04615, mkr:MKOR_38700, rmr:Rmar_0431, pagc:BEE12_10990, tid:Thein_0147, pva:Pvag_0990, pey:EE896_05170, pagc:BEE12_07410, cthi:THC_1650, pey:EE896_09520, pey:EE896_09515, pagc:BEE12_11315, pagc:BEE12_03585, ols:Olsu_1422, apv:Apar_0977, alus:STSP2_00020, goh:B932_1238, nio:NITINOP_1277, plf:PANA5342_0981, rpe:RPE_1761, brk:CWS35_01960, ssam:E3D00_04020, mee:DA075_27050, pva:Pvag_2448, anc:GBB76_10480, lse:F1C12_08755, pva:Pvag_2447, pagg:AL522_18385, cau:Caur_0616, psts:E05_26570, pva:Pvag_2268, pva:Pvag_1018, pva:Pvag_0418, pagg:AL522_08260, pva:Pvag_1337, apor:DDU33_07395, pagc:BEE12_10175, pagc:BEE12_14410, psts:E05_36400, nah:F5544_28270, pagc:BEE12_02865, hco:LOKO_01542, pva:Pvag_2305, kln:LH22_17240, pva:Pvag_0434, saf:SULAZ_1426, cmq:B840_02390, rub:GBA63_18945, gps:C427_1952, cmr:Cycma_4312, pva:Pvag_0425, gms:SOIL9_02260, pkt:AT984_15725, hha:Hhal_2185, nwr:E3U44_12035, tvu:AB849_010950, pagc:BEE12_03400, cst:CLOST_0588, pagg:AL522_18315, pva:Pvag_1653, pagg:AL522_13075, pagc:BEE12_18350, plf:PANA5342_3419, pagc:BEE12_10530, syf:Synpcc7942_2454, paj:PAJ_0353, hse:Hsero_0309, eio:H9L01_08020, pva:Pvag_2240, pey:EE896_03240, pagc:BEE12_02870, pagc:BEE12_06535, pagc:BEE12_10660, epy:EpC_36140, pva:Pvag_3083, ebi:EbC_05640, pva:Pvag_2123, pagc:BEE12_11800, pagc:BEE12_02770, pva:Pvag_0034, bana:BARAN1_0251, pagc:BEE12_05210, pva:Pvag_2109, pva:Pvag_3211, pstw:DSJ_18700, pva:Pvag_2253, pam:PANA_2862, mets:DK389_12320, pva:Pvag_0247, pey:EE896_01860, ret:RHE_CH01485, tpar:AV541_08055, pagc:BEE12_03850, pva:Pvag_0136, pagc:BEE12_10995, pva:Pvag_1256, bcn:Bcen_0541, kgy:EHF36_08190, pey:EE896_09535, pre:PCA10_17790, pagg:AL522_08205, pagc:BEE12_01815, pva:Pvag_1827, pagc:BEE12_02945, pva:Pvag_2787, bse:Bsel_0248, pey:EE896_09510, pagg:AL522_08195, pagc:BEE12_07920, mhd:Marky_0630, pey:EE896_17920, pagc:BEE12_04355, pva:Pvag_0416, ppsy:AOC04_14330